Tetrahydrofolylpolyglutamate biosynthesis in Pan troglodytes

Class: Cofactor biosynthesis. Proteins placed by automatic annotation (unreviewed entries).

Member: tetrahydrofolate synthase (EC 6.3.2.17). Genes: FPGS (H2QXX9)
  (6S)-5,6,7,8-tetrahydrofolyl-(gamma-L-Glu)(n) + L-glutamate + ATP = (6S)-5,6,7,8-tetrahydrofolyl-(gamma-L-Glu)(n+1) + ADP + phosphate + H(+) [RHEA:10580]
Other members. Genes: FPGS (A0A2I3T9L0)
